Aminoacyl-tRNA biosynthesis - Mycolicibacterium chubuense
KEGG pathway mcb00970
Organism: Mycolicibacterium chubuense (Prokaryotes > Bacteria > Actinomycetota > Mycolicibacterium)
Genes are placed on KEGG's reference pathway by orthology. The organism may not use every step.
Class: Genetic Information Processing > Translation

Reactions:
- L-Tyrosine => L-Tyrosyl-tRNA(Tyr). ATP + L-Tyrosine + tRNA(Tyr) <=> AMP + Diphosphate + L-Tyrosyl-tRNA(Tyr) (R02918, EC 6.1.1.1). Catalysed by tyrosyl-tRNA synthetase: Mycch_2627.
- L-Alanine => L-Alanyl-tRNA. ATP + L-Alanine + tRNA(Ala) <=> AMP + Diphosphate + L-Alanyl-tRNA (R03038, EC 6.1.1.7). Catalysed by alanyl-tRNA synthetase: Mycch_2378.
- L-Arginine => L-Arginyl-tRNA(Arg). ATP + L-Arginine + tRNA(Arg) <=> AMP + Diphosphate + L-Arginyl-tRNA(Arg) (R03646, EC 6.1.1.19). Catalysed by arginyl-tRNA synthetase: Mycch_3791.
- L-Asparaginyl-tRNA(Asn) => L-Aspartyl-tRNA(Asn). L-Asparaginyl-tRNA(Asn) + L-Glutamate + Orthophosphate + ADP <=> L-Aspartyl-tRNA(Asn) + L-Glutamine + ATP + H2O (R04212, EC 6.3.5.6). Catalysed by aspartyl-tRNA(Asn)/glutamyl-tRNA(Gln) amidotransferase subunit A: Mycch_1832; aspartyl-tRNA(Asn)/glutamyl-tRNA(Gln) amidotransferase subunit B: Mycch_1834; aspartyl-tRNA(Asn)/glutamyl-tRNA(Gln) amidotransferase subunit C: Mycch_1831.
- L-Cysteine => L-Cysteinyl-tRNA(Cys). ATP + L-Cysteine + tRNA(Cys) <=> AMP + Diphosphate + L-Cysteinyl-tRNA(Cys) (R03650, EC 6.1.1.16). Catalysed by cysteinyl-tRNA synthetase: Mycch_4691.
- Glutaminyl-tRNA => L-Glutamyl-tRNA(Gln). Glutaminyl-tRNA + L-Glutamate + Orthophosphate + ADP <=> L-Glutamyl-tRNA(Gln) + L-Glutamine + ATP + H2O (R03905, EC 6.3.5.7). Catalysed by aspartyl-tRNA(Asn)/glutamyl-tRNA(Gln) amidotransferase subunit A: Mycch_1832; aspartyl-tRNA(Asn)/glutamyl-tRNA(Gln) amidotransferase subunit B: Mycch_1834; aspartyl-tRNA(Asn)/glutamyl-tRNA(Gln) amidotransferase subunit C: Mycch_1831.
- Glycine => Glycyl-tRNA(Gly). ATP + Glycine + tRNA(Gly) <=> AMP + Diphosphate + Glycyl-tRNA(Gly) (R03654, EC 6.1.1.14). Catalysed by glycyl-tRNA synthetase: Mycch_3344.
- L-Histidine => L-Histidyl-tRNA(His). ATP + L-Histidine + tRNA(His) <=> AMP + Diphosphate + L-Histidyl-tRNA(His) (R03655, EC 6.1.1.21). Catalysed by histidyl-tRNA synthetase: Mycch_2319.
- L-Isoleucine => L-Isoleucyl-tRNA(Ile). ATP + L-Isoleucine + tRNA(Ile) <=> AMP + Diphosphate + L-Isoleucyl-tRNA(Ile) (R03656, EC 6.1.1.5). Catalysed by isoleucyl-tRNA synthetase: Mycch_2492.
- L-Leucine => L-Leucyl-tRNA. ATP + L-Leucine + tRNA(Leu) <=> AMP + Diphosphate + L-Leucyl-tRNA (R03657, EC 6.1.1.4). Catalysed by leucyl-tRNA synthetase: Mycch_5305.
- L-Lysine => L-Lysyl-tRNA. ATP + L-Lysine + tRNA(Lys) <=> AMP + Diphosphate + L-Lysyl-tRNA (R03658, EC 6.1.1.6). Catalysed by lysyl-tRNA synthetase, class II: Mycch_2596, Mycch_4710.
- L-Methionine => L-Methionyl-tRNA. ATP + L-Methionine + tRNA(Met) <=> AMP + Diphosphate + L-Methionyl-tRNA (R03659, EC 6.1.1.10). Catalysed by methionyl-tRNA synthetase: Mycch_4200.
- L-Methionyl-tRNA + 10-Formyltetrahydrofolate <=> Tetrahydrofolate + N-Formylmethionyl-tRNA (R03940, EC 2.1.2.9). Catalysed by methionyl-tRNA formyltransferase: Mycch_2411.
- L-Phenylalanine => L-Phenylalanyl-tRNA(Phe). ATP + L-Phenylalanine + tRNA(Phe) <=> AMP + Diphosphate + L-Phenylalanyl-tRNA(Phe) (R03660, EC 6.1.1.20). Catalysed by phenylalanyl-tRNA synthetase alpha chain: Mycch_2607; phenylalanyl-tRNA synthetase beta chain: Mycch_2608.
- L-Proline => L-Prolyl-tRNA(Pro). ATP + L-Proline + tRNA(Pro) <=> AMP + Diphosphate + L-Prolyl-tRNA(Pro) (R03661, EC 6.1.1.15). Catalysed by prolyl-tRNA synthetase: Mycch_2042.
- L-Serine => L-Seryl-tRNA(Ser). ATP + L-Serine + tRNA(Ser) <=> AMP + Diphosphate + L-Seryl-tRNA(Ser) (R03662, EC 6.1.1.11). Catalysed by seryl-tRNA synthetase: Mycch_5007.
- L-Threonine => L-Threonyl-tRNA(Thr). ATP + L-Threonine + tRNA(Thr) <=> AMP + Diphosphate + L-Threonyl-tRNA(Thr) (R03663, EC 6.1.1.3). Catalysed by threonyl-tRNA synthetase: Mycch_2285.
- L-Tryptophan => L-Tryptophanyl-tRNA(Trp). ATP + L-Tryptophan + tRNA(Trp) <=> AMP + Diphosphate + L-Tryptophanyl-tRNA(Trp) (R03664, EC 6.1.1.2). Catalysed by tryptophanyl-tRNA synthetase: Mycch_1163.
- L-Valine => L-Valyl-tRNA(Val). ATP + L-Valine + tRNA(Val) <=> AMP + Diphosphate + L-Valyl-tRNA(Val) (R03665, EC 6.1.1.9). Catalysed by valyl-tRNA synthetase: Mycch_3440.
- L-Aspartate => L-Aspartyl-tRNA(Asp). tRNA(Asp) + L-Aspartate + ATP <=> L-Aspartyl-tRNA(Asp) + Diphosphate + AMP (R05577, EC 6.1.1.12). Catalysed by aspartyl-tRNA synthetase: Mycch_2345.
- L-Glutamate => L-Glutamyl-tRNA(Glu). tRNA(Glu) + L-Glutamate + ATP <=> L-Glutamyl-tRNA(Glu) + Diphosphate + AMP (R05578, EC 6.1.1.17). Catalysed by glutamyl-tRNA synthetase: Mycch_1849, Mycch_4898.
- L-Serine => L-Seryl-tRNA(Sec). ATP + L-Serine + tRNA(Sec) <=> AMP + Diphosphate + L-Seryl-tRNA(Sec) (R08218, EC 6.1.1.11). Catalysed by seryl-tRNA synthetase: Mycch_5007.
- L-Seryl-tRNA(Sec) => L-Selenocysteinyl-tRNA(Sec). L-Seryl-tRNA(Sec) + Selenophosphoric acid <=> L-Selenocysteinyl-tRNA(Sec) + Orthophosphate (R08219, EC 2.9.1.1). Catalysed by L-seryl-tRNA(Ser) seleniumtransferase: Mycch_5189.

Other genes on the map:
- Mycch_0011: tRNA-Ala [K14218]
- Mycch_1648: tRNA-Ala [K14218]
- Mycch_4222: tRNA-Ala [K14218]
- Mycch_3509: tRNA-Arg [K14219]
- Mycch_3792: tRNA-Arg [K14219]
- Mycch_4308: tRNA-Arg [K14219]
- Mycch_4957: tRNA-Arg [K14219]
- Mycch_3337: tRNA-Asn [K14220]
- Mycch_4450: tRNA-Asp [K14221]
- Mycch_2218: tRNA-Cys [K14222]
- Mycch_1850: tRNA-Gln [K14223]
- Mycch_4180: tRNA-Gln [K14223]
- Mycch_1851: tRNA-Glu [K14224]
- Mycch_4451: tRNA-Glu [K14224]
- Mycch_0377: tRNA-Gly [K14225]
- Mycch_2219: tRNA-Gly [K14225]
- Mycch_3481: tRNA-Gly [K14225]
- Mycch_3544: tRNA-His [K14226]
- Mycch_0009: tRNA-Ile [K14227]
- Mycch_0026: tRNA-Leu [K14228]
- Mycch_2563: tRNA-Leu [K14228]
- Mycch_3143: tRNA-Leu [K14228]
- Mycch_3727: tRNA-Leu [K14228]
- Mycch_4147: tRNA-Leu [K14228]
- Mycch_3547: tRNA-Lys [K14229]
- Mycch_4452: tRNA-Lys [K14229]
- Mycch_0874: tRNA-Met [K14230]
- Mycch_1435: tRNA-Met [K14230]
- Mycch_3324: tRNA-Met [K14230]
- Mycch_4449: tRNA-Phe [K14231]
- Mycch_2652: tRNA-Pro [K14232]
- Mycch_3480: tRNA-Pro [K14232]
- Mycch_4801: tRNA-Pro [K14232]
- Mycch_4866: tRNA-Ser [K14233]
- Mycch_4930: tRNA-Ser [K14233]
- Mycch_4958: tRNA-Ser [K14233]
- Mycch_4964: tRNA-Ser [K14233]
- Mycch_0873: tRNA-Thr [K14234]
- Mycch_4533: tRNA-Thr [K14234]
- Mycch_4746: tRNA-Thr [K14234]
- Mycch_0879: tRNA-Trp [K14235]
- Mycch_0716: tRNA-Tyr [K14236]
- Mycch_2217: tRNA-Val [K14237]
- Mycch_2221: tRNA-Val [K14237]
- Mycch_3270: tRNA-Val [K14237]
- Mycch_5190: tRNA-Sec [K14238]
